# Allograft rejection - Mus caroli (Ryukyu mouse)
KEGG pathway mcal05330
Organism: Mus caroli (Ryukyu mouse) (Eukaryotes > Animals > Mammals > Rodents)
Genes are placed on KEGG's reference pathway by orthology. The organism may not use every step.
Class: Human Diseases > Immune disease

[Interactions and regulation (reference wiring, genes placed by orthology)]
  Cd80/Cd86 activates Cd28.
  Faslg activates Fas.
  Cd40lg activates Cd40.

[Genes]
  110309193: mast cell protease 8 [K01353; EC 3.4.21.79]
  110309364: granzyme C isoform X1 [K01353; EC 3.4.21.79]
  110309408: granzyme B(G,H) [K01353; EC 3.4.21.79]
  Tnf (110284110): tumor necrosis factor [K03156]
  Cd40 (110289392): tumor necrosis factor receptor superfamily member 5 isoform X1 [K03160]
  Cd40lg (110287416): CD40 ligand [K03161]
  Faslg (110300709): tumor necrosis factor ligand superfamily member 6 isoform X1 [K04389]
  Fas (110285655): tumor necrosis factor receptor superfamily member 6 isoform X1 [K04390]
  Ifng (110303854): interferon gamma [K04687]
  Il12a (110291699): interleukin-12 subunit alpha [K05406]
  Cd80 (110311580): T-lymphocyte activation antigen CD80 [K05412]
  Cd86 (110311303): T-lymphocyte activation antigen CD86 isoform X1 [K05413]
  Il12b (110304465): interleukin-12 subunit beta [K05425]
  Il5 (110306171): interleukin 5 [K05428]
  Il2 (110291180): interleukin-2 [K05429]
  Il4 (110306003): interleukin 4 [K05430]
  Il10 (110304323): interleukin-10 [K05443]
  Cd28 (110301358): T-cell-specific surface glycoprotein CD28 [K06470]
  110283629: H-2 class I histocompatibility antigen, TLA(B) alpha chain isoform X1 [K06751]
  110283630: H-2 class I histocompatibility antigen, D-K alpha chain-like isoform X1 [K06751]
  110283690: class I histocompatibility antigen, Non-RT1.A alpha-1 chain-like isoform X3 [K06751]
  110283724: H-2 class I histocompatibility antigen, Q7 alpha chain-like [K06751]
  110283726: HLA class I histocompatibility antigen, A-25 alpha chain-like isoform X1 [K06751]
  110283727: HLA class I histocompatibility antigen, A-24 alpha chain-like isoform X1 [K06751]
  110283728: HLA class I histocompatibility antigen, B-15 alpha chain-like isoform X1 [K06751]
  110283729: HLA class I histocompatibility antigen, A-25 alpha chain-like isoform X1 [K06751]
  110283730: HLA class I histocompatibility antigen, A-24 alpha chain-like isoform X1 [K06751]
  110283877: H-2 class I histocompatibility antigen, Q10 alpha chain-like [K06751]
  110287620: H-2 class I histocompatibility antigen, D-B alpha chain isoform X1 [K06751]
  110287649: H-2 class I histocompatibility antigen, D-K alpha chain-like [K06751]
  110287664: HLA class I histocompatibility antigen, A-25 alpha chain-like isoform X1 [K06751]
  110287975: class I histocompatibility antigen, Gogo-A*0501 alpha chain-like isoform X1 [K06751]
  110288427: LOW QUALITY PROTEIN: H-2 class I histocompatibility antigen, K-B alpha chain-like [K06751]
  110288489: H-2 class I histocompatibility antigen, D-K alpha chain-like [K06751]
  110288539: LOW QUALITY PROTEIN: H-2 class I histocompatibility antigen, Q10 alpha chain-like [K06751]
  110288607: HLA class I histocompatibility antigen, A-32 alpha chain-like [K06751]
  110288635: H-2 class I histocompatibility antigen, Q7 alpha chain-like isoform X1 [K06751]
  110288692: H-2 class I histocompatibility antigen, Q7 alpha chain-like [K06751]
  110288817: HLA class I histocompatibility antigen, A-25 alpha chain-like isoform X1 [K06751]
  110289160: H-2 class I histocompatibility antigen, K-K alpha chain-like [K06751]
  110312198: H-2 class I histocompatibility antigen, L-D alpha chain-like isoform X4 [K06751]
  110312199: H-2 class I histocompatibility antigen, D-B alpha chain-like isoform X1 [K06751]
  110312200: H-2 class I histocompatibility antigen, D-37 alpha chain [K06751]
  110312202: H-2 class I histocompatibility antigen, alpha chain-like isoform X1 [K06751]
  110312220: H-2 class I histocompatibility antigen, Q10 alpha chain-like [K06751]
  110312221: LOW QUALITY PROTEIN: H-2 class I histocompatibility antigen, Q10 alpha chain-like [K06751]
  110312222: H-2 class I histocompatibility antigen, TLA(B) alpha chain-like [K06751]
  110312399: H-2 class I histocompatibility antigen, Q9 alpha chain-like [K06751]
  110312424: H-2 class I histocompatibility antigen, D-B alpha chain-like isoform X2 [K06751]
  110312557: H-2 class I histocompatibility antigen, Q10 alpha chain-like isoform X1 [K06751]
  110283646: H-2 class II histocompatibility antigen, E-D beta chain [K06752]
  110283699: H-2 class II histocompatibility antigen, E-U alpha chain [K06752]
  110283753: H-2 class II histocompatibility antigen, I-E beta chain-like isoform X1 [K06752]
  110284034: HLA class II histocompatibility antigen, DO beta chain [K06752]
  110284178: HLA class II histocompatibility antigen, DO alpha chain isoform X2 [K06752]
  110312138: LOW QUALITY PROTEIN: RLA class II histocompatibility antigen, DP alpha-1 chain [K06752]
  110312394: class II histocompatibility antigen, M beta 1 chain isoform X1 [K06752]
  110312454: H-2 class II histocompatibility antigen, A beta chain [K06752]
  110312600: H-2 class II histocompatibility antigen, A-U alpha chain [K06752]
  110312714: class II histocompatibility antigen, M alpha chain [K06752]
  Prf1 (110304002): perforin 1 [K07818]
